Pathway: Renal cell carcinoma - Myotis brandtii (Brandt's bat)
KEGG pathway myb05211
Organism: Myotis brandtii (Brandt's bat) (Eukaryotes > Animals > Mammals > Chiroptera)
Derived from the reference map by orthology, which does not show that the pathway is active here.
Class: Human Diseases > Cancer: specific types

[Interactions and regulation (reference wiring, genes placed by orthology)]
  CREBBP/EP300 binds HIF1A/EPAS1.
  HIF1A/EPAS1 induces expression of SLC2A1, VEGFA, TGFB1/TGFB2/TGFB3, PDGFB and TGFA.
  EGLN2/EGLN3/EGLN1 activates HIF1A/EPAS1.
  ARNT/ARNT2 binds HIF1A/EPAS1.
  HGF activates MET.
  MET activates GAB1 by phosphorylation.
  MET activates GRB2.
  GRB2 activates SOS1/SOS2.
  GAB1 activates PIK3CA group (PIK3CA, PIK3CD, PIK3CB, PIK3R1, PIK3R2, PIK3R3), CRKL/CRK/102253195 [CRK], PTPN11 and GRB2.
  PTPN11 acts indirectly on MAPK1/MAPK3.
  MAPK1/MAPK3 activates ETS1 and JUN by phosphorylation.
  CRKL/CRK/102253195 [CRK] activates RAPGEF1.
  RAPGEF1 activates RAP1A/RAP1B.
  PIK3CA group acts indirectly on AKT1/AKT2/AKT3.
  AKT1/AKT2/AKT3 inhibits BAD.
  BRAF/RAF1/ARAF activates MAP2K1/MAP2K2 by phosphorylation.
  MAP2K1/MAP2K2 activates MAPK1/MAPK3 by phosphorylation.
  RAC1 activates PAK1 group (PAK1, PAK2, PAK3, PAK4, PAK5, PAK6).
  CDC42/102239987 [CDC42] activates PAK1 group.
  Fumarate inhibits EGLN2/EGLN3/EGLN1.

[Genes]
  PIK3CA (102239669): phosphatidylinositol-4,5-bisphosphate 3-kinase catalytic subunit alpha [K00922; EC 2.7.1.153]
  PIK3CD (102252921): phosphatidylinositol-4,5-bisphosphate 3-kinase catalytic subunit delta [K00922; EC 2.7.1.153]
  PIK3CB (102260487): phosphatidylinositol-4,5-bisphosphate 3-kinase catalytic subunit beta [K00922; EC 2.7.1.153]
  FH (102258688): fumarate hydratase [K01679; EC 4.2.1.2]
  BAD (102239479): BCL2 associated agonist of cell death [K02158]
  PIK3R1 (102242302): phosphoinositide-3-kinase regulatory subunit 1 [K02649]
  PIK3R2 (102253405): phosphoinositide-3-kinase regulatory subunit 2 [K02649]
  PIK3R3 (102258430): phosphoinositide-3-kinase regulatory subunit 3 [K02649]
  ETS1 (102262972): ETS proto-oncogene 1, transcription factor [K02678]
  HRAS (102263667): HRas proto-oncogene, GTPase [K02833]
  SOS1 (102252301): SOS Ras/Rac guanine nucleotide exchange factor 1 [K03099]
  SOS2 (102259408): SOS Ras/Rho guanine nucleotide exchange factor 2 [K03099]
  102243164: E3 ubiquitin-protein ligase RBX1 [K03868; EC 2.3.2.32]
  102243482: E3 ubiquitin-protein ligase RBX1 [K03868; EC 2.3.2.32]
  102254932: E3 ubiquitin-protein ligase RBX1 [K03868; EC 2.3.2.32]
  RBX1 (102260998): ring-box 1 [K03868; EC 2.3.2.32]
  CUL2 (102254999): cullin 2 [K03870]
  VHL (102255400): von Hippel-Lindau tumor suppressor [K03871]
  ELOC (102244420): elongin C [K03872]
  102245147: transcription elongation factor B polypeptide 1 [K03872]
  ELOB (102256914): elongin B [K03873]
  RAP1A (102258771): RAP1A, member of RAS oncogene family [K04353]
  GRB2 (102241832): growth factor receptor bound protein 2 [K04364]
  BRAF (102260644): B-Raf proto-oncogene, serine/threonine kinase [K04365; EC 2.7.11.1]
  RAF1 (102254003): Raf-1 proto-oncogene, serine/threonine kinase [K04366; EC 2.7.11.1]
  MAP2K1 (102240696): mitogen-activated protein kinase kinase 1 [K04368; EC 2.7.12.2]
  MAP2K2 (102245571): mitogen-activated protein kinase kinase 2 [K04369; EC 2.7.12.2]
  MAPK1 (102245641): mitogen-activated protein kinase 1 [K04371; EC 2.7.11.24]
  MAPK3 (102255250): mitogen-activated protein kinase 3 [K04371; EC 2.7.11.24]
  RAC1 (102259160): ras-related C3 botulinum toxin substrate 1 (rho family, small GTP binding protein Rac1) [K04392]
  102239987: cell division control protein 42 homolog [K04393]
  CDC42 (102257260): cell division cycle 42 [K04393]
  PAK1 (102240321): p21 (RAC1) activated kinase 1 [K04409; EC 2.7.11.1]
  PAK2 (102250137): p21 (RAC1) activated kinase 2 [K04410; EC 2.7.11.1]
  CRKL (102248665): CRK like proto-oncogene, adaptor protein [K04438]
  CRK (102252934): CRK proto-oncogene, adaptor protein [K04438]
  102253195: C-crk adapter molecule crk [K04438]
  JUN (102260808): Jun proto-oncogene, AP-1 transcription factor subunit [K04448]
  AKT1 (102251050): RAC-alpha serine/threonine-protein kinase [K04456; EC 2.7.11.1]
  AKT2 (102254191): AKT serine/threonine kinase 2 [K04456; EC 2.7.11.1]
  AKT3 (102254864): AKT serine/threonine kinase 3 [K04456; EC 2.7.11.1]
  CREBBP (102249541): CREB binding protein [K04498; EC 2.3.1.48]
  EP300 (102260716): E1A binding protein p300 [K04498; EC 2.3.1.48]
  MET (102263347): MET proto-oncogene, receptor tyrosine kinase [K05099; EC 2.7.10.1]
  VEGFA (102254357): vascular endothelial growth factor A [K05448]
  HGF (102259449): hepatocyte growth factor [K05460]
  PAK3 (102250915): p21 (RAC1) activated kinase 3 [K05733; EC 2.7.11.1]
  PAK4 (102258522): p21 (RAC1) activated kinase 4 [K05734; EC 2.7.11.1]
  PAK6 (102251863): p21 (RAC1) activated kinase 6 [K05735; EC 2.7.11.1]
  PAK5 (102240345): p21 (RAC1) activated kinase 5 [K05736; EC 2.7.11.1]
  RAPGEF1 (102249993): Rap guanine nucleotide exchange factor 1 [K06277]
  CDKN1A (102245891): cyclin dependent kinase inhibitor 1A [K06625]
  PTPN11 (102251345): protein tyrosine phosphatase, non-receptor type 11 [K07293; EC 3.1.3.48]
  SLC2A1 (102250015): solute carrier family 2 member 1 [K07299]
  KRAS (102244940): KRAS proto-oncogene, GTPase [K07827]
  NRAS (102247606): neuroblastoma RAS viral oncogene homolog [K07828]
  RAP1B (102254910): RAP1B, member of RAS oncogene family [K07836]
  HIF1A (102245337): hypoxia inducible factor 1 alpha subunit [K08268]
  TGFA (102262078): transforming growth factor alpha [K08774]
  ARAF (102241454): A-Raf proto-oncogene, serine/threonine kinase [K08845; EC 2.7.11.1]
  EPAS1 (102257697): endothelial PAS domain protein 1 [K09095]
  ARNT (102258023): aryl hydrocarbon receptor nuclear translocator [K09097]
  TFE3 (102257388): transcription factor binding to IGHM enhancer 3 [K09105]
  EGLN2 (102248142): egl-9 family hypoxia inducible factor 2 [K09592; EC 1.14.11.29]
  EGLN3 (102261310): egl-9 family hypoxia inducible factor 3 [K09592; EC 1.14.11.29]
  EGLN1 (102261609): egl-9 family hypoxia inducible factor 1 [K09592; EC 1.14.11.29]
  GAB1 (102245609): GRB2 associated binding protein 1 [K09593]
  FLCN (102261787): folliculin [K09594]
  PRCC (102257610): proline-rich protein PRCC [K13105]
  TGFB1 (102262083): transforming growth factor beta 1 [K13375]
  TGFB2 (102250887): transforming growth factor beta 2 [K13376]
  TGFB3 (102249502): transforming growth factor beta 3 [K13377]
  ARNT2 (102241276): aryl hydrocarbon receptor nuclear translocator 2 [K15589]
  PDGFB (102239511): platelet derived growth factor subunit B [K17386]
